Selenocysteinyl-tRNA(Sec) biosynthesis in Franzmannia pantelleriensis

Class: Aminoacyl-tRNA biosynthesis. Proteins placed by automatic annotation (unreviewed entries).

Sub-pathway: L-seryl-tRNA(Sec) from L-serine and tRNA(Sec)
Step 1 of 1: serine--tRNA ligase (EC 6.1.1.11). Genes: serS (SAMN05192555_10724, A0A1G9N2Q4)
  tRNA(Ser) + L-serine + ATP = L-seryl-tRNA(Ser) + AMP + diphosphate + H(+) [RHEA:12292]
  tRNA(Sec) + L-serine + ATP = L-seryl-tRNA(Sec) + AMP + diphosphate + H(+) [RHEA:42580]
